MMP19: predicted functional interactions
Reactome functional interaction network. Organism: Homo sapiens.

- MMP19 has a predicted functional interaction (classifier score) with MMP26 (0.90), MMP8 (0.89).